Coenzyme metabolism > coenzyme A biosynthesis > pantothenate biosynthesis > ketopantoate hydroxymethyltransferase
Lactuca sativa, MapMan bin assignment (PLAZA 5.0)

Identifier: 7.4.1.1
Parent bin: Coenzyme metabolism > coenzyme A biosynthesis > pantothenate biosynthesis

Genes assigned to this bin (1):
- Lsat_1_v5_gn_4_35260
